Purine nucleoside salvage in Microbacterium azadirachtae

Class: Purine metabolism. Proteins placed by automatic annotation (unreviewed entries).

Member: purine-nucleoside phosphorylase (EC 2.4.2.1). Genes: punA (RL72_02673, A0A0F0KIR5), punA (RS86_00701, A0A0F0LPM5)
  a purine 2'-deoxy-D-ribonucleoside + phosphate = a purine nucleobase + 2-deoxy-alpha-D-ribose 1-phosphate [RHEA:36431]
